Organism: Halomonas urumqiensis. Proteins placed by automatic annotation (unreviewed entries).

Member: dTDP-4-dehydrorhamnose reductase (EC 1.1.1.133). Genes: rfbD (C1H70_15200, A0A2N7UCK4)
  dTDP-beta-L-rhamnose + NADP(+) = dTDP-4-dehydro-beta-L-rhamnose + NADPH + H(+) [RHEA:21796]
Other members. Genes: C1H70_09750 (A0A2N7UI36)

Pathway: LPS O-antigen biosynthesis (bacterial outer membrane biogenesis) in Halomonas urumqiensis.
